Cardiac phospholamban (PLN, UniProt A4IFH6)

Organism: Bos taurus
Copies in the complex: 5

Function:
Reversibly inhibits the activity of ATP2A2 in cardiac sarcoplasmic reticulum by decreasing the apparent affinity of the ATPase for Ca(2+). Modulates the contractility of the heart muscle in response to physiological stimuli via its effects on ATP2A2. Modulates calcium re-uptake during muscle relaxation and plays an important role in calcium homeostasis in the heart muscle. The degree of ATP2A2 inhibition depends on the oligomeric state of PLN. ATP2A2 inhibition is alleviated by PLN phosphorylation (By similarity).